Pathway: O-Antigen nucleotide sugar biosynthesis - Primulina eburnea
KEGG pathway pebu00541
Organism: Primulina eburnea (Eukaryotes > Plants > Eudicots > African violet family)
The steps and any description are KEGG's general ones. This genome's genes are matched to them by orthology.
Class: Metabolism > Glycan biosynthesis and metabolism

UDP-L-Rha biosynthesis, UDP-Glc => UDP-L-Rha (module M01021, complete in this genome)
Step 1: UDP-glucose => UDP-4-dehydro-6-deoxy-D-glucose. UDP-glucose <=> UDP-4-dehydro-6-deoxy-D-glucose + H2O (R00293, EC 4.2.1.76). Catalysed by UDP-glucose 4,6-dehydratase: 140811483, 140813701, 140830868, 140836574, 140836601, 140838499.
Step 2: UDP-4-dehydro-6-deoxy-D-glucose <=> UDP-4-keto-rhamnose (R08704, EC 1.1.1.-, 5.1.3.-). Catalysed by 3,5-epimerase/4-reductase: 140834593.
Step 3: UDP-4-keto-rhamnose => UDP-L-rhamnose. UDP-4-keto-rhamnose + NADPH + H+ <=> UDP-L-rhamnose + NADP+ (R08705, EC 1.1.1.-). Catalysed by 3,5-epimerase/4-reductase: 140834593.

GDP-L-Fuc biosynthesis, GDP-Man => GDP-L-Fuc (module M01016, complete in this genome)
Step 1: GDP-mannose => GDP-4-dehydro-6-deoxy-D-mannose. GDP-mannose <=> GDP-4-dehydro-6-deoxy-D-mannose + H2O (R00888, EC 4.2.1.47). Catalysed by GDPmannose 4,6-dehydratase: 140805962, 140811682.
Step 2: GDP-4-dehydro-6-deoxy-D-mannose => GDP-L-fucose. GDP-L-fucose + NADP+ <=> GDP-4-dehydro-6-deoxy-D-mannose + NADPH + H+ (R05692, EC 1.1.1.271). Catalysed by GDP-L-fucose synthase: 140818331.

CMP-KDO biosynthesis, ribulose-5P => CMP-KDO (module M00063, partly present)
Step 1: D-Ribulose 5-phosphate <=> D-Arabinose 5-phosphate. D-Arabinose 5-phosphate <=> D-Ribulose 5-phosphate (R01530, EC 5.3.1.13). Catalysed by arabinose-5-phosphate isomerase: 140829382, 140835077.
Step 2: D-Arabinose 5-phosphate => 3-Deoxy-D-manno-octulosonate 8-phosphate. 3-Deoxy-D-manno-octulosonate 8-phosphate + Orthophosphate <=> Phosphoenolpyruvate + D-Arabinose 5-phosphate + H2O (R03254, EC 2.5.1.55). Catalysed by 2-dehydro-3-deoxyphosphooctonate aldolase (KDO 8-P synthase): 140828992, 140834734.
Step 3: 3-Deoxy-D-manno-octulosonate 8-phosphate => 3-Deoxy-D-manno-octulosonate. Reaction R03350. No gene is listed for this step.
Step 4: 3-Deoxy-D-manno-octulosonate => CMP-3-deoxy-D-manno-octulosonate. CTP + 3-Deoxy-D-manno-octulosonate <=> Diphosphate + CMP-3-deoxy-D-manno-octulosonate (R03351, EC 2.7.7.38). Catalysed by 3-deoxy-manno-octulosonate cytidylyltransferase (CMP-KDO synthetase): 140812345, 140837442.

Further reactions
* UDP-glucose => UDP-glucuronate. UDP-glucose + H2O + 2 NAD+ <=> UDP-glucuronate + 2 NADH + 2 H+ (R00286, EC 1.1.1.22). Catalysed by UDPglucose 6-dehydrogenase: 140836292, 140838171, 140839553, 140842817.
* D-Mannose 1-phosphate <=> GDP-mannose. GTP + D-Mannose 1-phosphate <=> Diphosphate + GDP-mannose (R00885, EC 2.7.7.13). Catalysed by mannose-1-phosphate guanylyltransferase: 140804336, 140806297, 140809770, 140820105, 140829343, 140837010.
* Ferricytochrome b5 => Ferrocytochrome b5. NADH + 2 Ferricytochrome b5 <=> NAD+ + 2 Ferrocytochrome b5 + H+ (R00100, EC 1.6.2.2). Catalysed by cytochrome-b5 reductase: 140802983, 140825933, 140839432.
* D-Glucose 1-phosphate <=> UDP-glucose. UTP + D-Glucose 1-phosphate <=> Diphosphate + UDP-glucose (R00289, EC 2.7.7.64, 2.7.7.9). Catalysed by UTP--glucose-1-phosphate uridylyltransferase: 140836480, 140838382, 140841413; UDP-sugar pyrophosphorylase: 140808038, 140816404, 140819662; UTP---glucose-1-phosphate uridylyltransferase: 140804960.
* N-Acetyl-alpha-D-glucosamine 1-phosphate => UDP-N-acetyl-alpha-D-glucosamine. UTP + N-Acetyl-alpha-D-glucosamine 1-phosphate <=> Diphosphate + UDP-N-acetyl-alpha-D-glucosamine (R00416, EC 2.7.7.23). Catalysed by UDP-N-acetylglucosamine/UDP-N-acetylgalactosamine diphosphorylase: 140823363.

Modules complete in this genome
* GDP-L-Fuc biosynthesis, GDP-Man => GDP-L-Fuc (M01016)
* UDP-L-Rha biosynthesis, UDP-Glc => UDP-L-Rha (M01021)
